Prostaglandin biosynthesis in Eudyptula minor

Class: Lipid metabolism. Proteins placed by automatic annotation (unreviewed entries).

Member: prostaglandin-E synthase (EC 5.3.99.3). Genes: PTGES2 (FQV19_0014915, A0A8J4NMD9)
  prostaglandin H2 = prostaglandin E2 [RHEA:12893]
  prostaglandin H2 = (12S)-hydroxy-(5Z,8E,10E)-heptadecatrienoate + malonaldehyde [RHEA:48644]
Member. Genes: PTGS1 (FQV19_0008446, A0A8J4NLD7)
  (9Z,12Z)-octadecadienoate + AH2 + O2 = (13S)-hydroxy-(9Z,11E)-octadecadienoate + A + H2O [RHEA:75451]
  (9Z,12Z)-octadecadienoate + AH2 + O2 = (13R)-hydroxy-(9Z,11E)-octadecadienoate + A + H2O [RHEA:75455]
  (9Z,12Z)-octadecadienoate + AH2 + O2 = (9S)-hydroxy-(10E,12Z)-octadecadienoate + A + H2O [RHEA:75459]
  (9Z,12Z)-octadecadienoate + AH2 + O2 = (9R)-hydroxy-(10E,12Z)-octadecadienoate + A + H2O [RHEA:75447]
